Organism: Oryza alta
Source: MapMan bin assignment (PLAZA 5.0)

Genes assigned to this bin (2):
- GWHGAZTO068078
- GWHGAZTO016345

MapMan bin: Protein biosynthesis > ribosome biogenesis > rRNA biosynthesis > post-transcriptional rRNA modification > methylation > rRNA adenosine dimethylase (PFC)
Identifier: 17.1.1.2.1.3
Parent bin: Protein biosynthesis > ribosome biogenesis > rRNA biosynthesis > post-transcriptional rRNA modification > methylation
